1206720.4 (emmamglass/ProbioticsAndWomensHealth): Amino sugar and nucleotide sugar metabolism
Organism: Nocardia aobensis NBRC 100429
12 reactions and 17 genes.
The model file names no subsystems; reactions are grouped by the subsystem or pathway that their identifiers have in BiGG, VMH, KEGG or MetaCyc, so a group may be only a fragment of its pathway.
Gene identifiers with a prefix, such as huw:FPZ11_15510, appear to be sequence matches in KEGG and can belong to other species.

1. chitobiose N-acetylglucosaminohydrolase (rxn15005_c), EC 3.2.1.52
   Chitobiose + H2O <=> 2 N-Acetyl-beta-D-glucosamine  (cytosol)
   Genes: huw:FPZ11_15510 or rmr:Rmar_0925 or aak:AA2016_0161 or rmg:Rhom172_1941 or nno:NONO_c74070 or rbar:AWN76_000305

2. Udp-4-Deoxy-4-Formamido-L-Arabinose:Undecaprenyl-Phosphate 4-Deoxy-4-Formamido-L-Arabinosyltransferase (rxn07476_c), EC 2.4.2.-, 2.7.8.30
   UDP-L-Ara4FN + H+ + Undecaprenylphosphate <=> Undecaprenyl phosphate alpha-L-Ara4FN + UDP  (cytosol)
   Genes: nfa:NFA_19830

3. rxn07474 (rxn07474_c), EC 2.6.1.87, 2.6.1.92
   UDP-L-Ara4O + L-Glutamate <=> UDP-L-Ara4N + 2-Oxoglutarate  (cytosol)
   Genes: pbf:CFX0092_A2315

4. UDP-N-acetylmuramate:NADP+ oxidoreductase (rxn02285_c), EC 1.1.1.158, 1.3.1.98
   NADP + UDP-MurNAc <=> NADPH + H+ + UDP-N-acetylglucosamine enolpyruvate  (cytosol)
   Genes: nno:NONO_c70660

5. UDP-N-acetylmuramate:NADP+ oxidoreductase (rxn02284_c), EC 1.1.1.158, 1.3.1.98
   UDP-MurNAc + NAD <=> NADH + H+ + UDP-N-acetylglucosamine enolpyruvate  (cytosol)
   Genes: nno:NONO_c70660

6. CDP-4-dehydro-3,6-dideoxy-D-glucose:NAD+ 3-oxydoreductase (rxn02432_c), EC 1.17.1.1
   CDP-4-dehydro-3,6-dideoxy-D-glucose + H2O + NAD <=> CDP-4-dehydro-6-deoxy-D-glucose + NADH + H+  (cytosol)
   Genes: htl:HPTL_1738 or acu:Atc_1922 or acu:Atc_1518

7. CDP-4-dehydro-3,6-dideoxy-D-glucose:NADP+ 3-oxydoreductase (rxn02433_c), EC 1.17.1.1
   H2O + NADP + CDP-4-dehydro-3,6-dideoxy-D-glucose <=> NADPH + H+ + CDP-4-dehydro-6-deoxy-D-glucose  (cytosol)
   Genes: htl:HPTL_1738 or acu:Atc_1922 or acu:Atc_1518

8. N-Acetyl-D-glucosamine-6-phosphate amidohydrolase (rxn01484_c), EC 3.5.1.25
   N-Acetyl-D-glucosamine 6-phosphate + H2O <=> Acetate + D-Glucosamine phosphate  (cytosol)
   Genes: nno:NONO_c71020

9. Phosphoglucosamine Mutase (rxn32450_c), EC 5.4.2.10
   D-Glucosamine phosphate <=> D-Glucosamine1-phosphate  (cytosol)
   Genes: nno:NONO_c09890

10. Glucosamine-1-Phosphate N-Acetyltransferase (rxn30020_c), EC 2.3.1.157
   D-Glucosamine1-phosphate + Acetyl-CoA => CoA + H+ + N-Acetyl-D-glucosamine1-phosphate  (cytosol)
   Genes: nno:NONO_c66300

11. Udp-N-Acetylglucosamine Diphosphorylase (rxn30068_c), EC 2.7.7.23
   N-Acetyl-D-glucosamine1-phosphate + UTP <=> PPi + UDP-N-acetylglucosamine  (cytosol)
   Genes: nno:NONO_c66300

12. Phosphoenolpyruvate:Udp-N-Acetyl-D-Glucosamine 1-Carboxyvinyl-Transferase (rxn00461_c), EC 2.5.1.7
   UDP-N-acetylglucosamine + Phosphoenolpyruvate => UDP-N-acetylglucosamine enolpyruvate + Phosphate  (cytosol)
   Genes: aez:C3E78_09420 or nno:NONO_c12630